Fatty acid synthesis in Alloprevotella rava F0323
Subsystem of AGORA2 Alloprevotella rava F0323, a genome-scale metabolic model of Alloprevotella rava F0323, version 2.01. It holds 66 reactions and 6 genes.

- ATP + CoA + tetradecanoate (n-C14:0) -> AMP + Diphosphate + Tetradecanoyl-CoA (n-C14:0CoA) in the cytosol. Fatty-Acid- Coenzyme A Ligase (Tetradecanoate) (EC 6.2.1.3), encoded by HMPREF9332_RS06840 or HMPREF9332_RS00095.
- ATP + CoA + Hexadecanoate (n-C16:0) -> AMP + Palmitoyl-CoA (n-C16:0CoA) + Diphosphate in the cytosol. C160 Fatty Acid Activation (EC 6.2.1.3), encoded by HMPREF9332_RS00095 or HMPREF9332_RS06840.
- ATP + CoA + Hexadecenoate (n-C16:1) <-> AMP + Hexadecenoyl-CoA (n-C16:1CoA) + Diphosphate in the cytosol. Fatty-Acid- Coenzyme A Ligase (Hexadecenoate), encoded by HMPREF9332_RS06840 or HMPREF9332_RS00095.
- ATP + CoA + octadecanoate (n-C18:0) -> AMP + Diphosphate + Stearoyl-CoA (n-C18:0CoA) in the cytosol. C180 Fatty Acid Activation (EC 6.2.1.3), encoded by HMPREF9332_RS00095 or HMPREF9332_RS06840.
- ATP + CoA + octadecenoate (n-C18:1) -> AMP + Octadecenoyl-CoA (n-C18:1CoA) + Diphosphate in the cytosol. C181 Fatty Acid Activation (EC 6.2.1.3), encoded by HMPREF9332_RS00095 or HMPREF9332_RS06840.
- ATP + CoA + Fatty acid (Anteiso-C15:0) <-> fa4coa,Anteiso-C15:0 CoA Anteisopentadecanoyl-CoA + AMP + Diphosphate in the cytosol. fatty-acid--CoA ligase (ANTEISO15) (EC 6.2.1.3), encoded by HMPREF9332_RS06840 or HMPREF9332_RS00095.
- ATP + CoA + Fatty acid (Iso-C14:0) <-> AMP + fa1coa,Iso-C14:0 CoA Isotetradecanoyl-CoA + Diphosphate in the cytosol. fatty-acid--CoA ligase (ISO14) (EC 6.2.1.3), encoded by HMPREF9332_RS00095 or HMPREF9332_RS06840.
- ATP + CoA + Fatty acid (Iso-C15:0) <-> AMP + fa3coa,Iso-C15:0 CoA Isopentadecanoyl-CoA + Diphosphate in the cytosol. fatty-acid--CoA ligase (ISO15) (EC 6.2.1.3), encoded by HMPREF9332_RS06840 or HMPREF9332_RS00095.
- ATP + CoA + Fatty acid (iso-C16:0) <-> AMP + fa6coa,Iso-C16:0 CoA Isohexadecanoyl-CoA + Diphosphate in the cytosol. fatty-acid--CoA ligase (ISO16) (EC 6.2.1.3), encoded by HMPREF9332_RS06840 or HMPREF9332_RS00095.
- 17 H+ + Isovaleryl-CoA + 6 Malonyl-CoA + 12 NADPH -> 6 CO2 + 7 CoA + Fatty acid (Iso-C17:0) + 5 H2O + 12 NADP+ in the cytosol. b-ketoacyl synthetase (Iso-C17:0) (EC 2.3.1.41), no gene assigned.
- ATP + CoA + Fatty acid (Iso-C17:0) <-> AMP + fa11coa, Iso-C17:0 CoA Isoheptadecanoyl-CoA + Diphosphate in the cytosol. fatty-acid--CoA ligase (ISO17) (EC 6.2.1.3), encoded by HMPREF9332_RS00095 or HMPREF9332_RS06840.
- 2-methylbutanoyl-CoA(4-) + 17 H+ + 6 Malonyl-CoA + 12 NADPH -> 6 CO2 + 7 CoA + Fatty acid (Anteiso-C17:0) + 5 H2O + 12 NADP+ in the cytosol. b-ketoacyl synthetase (Anteiso-C17:0) (EC 2.3.1.41), no gene assigned.
- ATP + CoA + Fatty acid (Anteiso-C17:0) <-> fa12coa,Anteiso-C17:0 CoA Anteisoheptadecanoyl-CoA + AMP + Diphosphate in the cytosol. fatty-acid--CoA ligase (ANTEISO17) (EC 6.2.1.3), encoded by HMPREF9332_RS06840 or HMPREF9332_RS00095.
- 3-Oxodecanoyl-[acyl-carrier protein] + H+ + NADPH <-> (R)-3-Hydroxydecanoyl-[acyl-carrier protein] + NADP+ in the cytosol. 3-oxoacyl-[acyl-carrier-protein] reductase (n-C10:0) (EC 1.1.1.100), encoded by HMPREF9332_RS04880 or HMPREF9332_RS07585.
- 10-methyl-3-oxo-undecanoyl-ACP + H+ + NADPH <-> 10-methyl-3-hydroxy-undecanoyl-ACP + NADP+ in the cytosol. 10-methyl-3-oxo-undecanoyl-ACPNADP+ oxidoreductase (EC 1.1.1.100), encoded by HMPREF9332_RS07585 or HMPREF9332_RS04880.
- 10-methyl-3-oxo-dodecanoyl-ACP + H+ + NADPH <-> 10-methyl-3-hydroxy-dodecanoyl-ACP + NADP+ in the cytosol. 10-methyl-3-oxo-dodecanoyl-ACPNADP+ oxidoreductase (EC 1.1.1.100), encoded by HMPREF9332_RS04880 or HMPREF9332_RS07585.
- 11-methyl-3-oxo-dodecanoyl-ACP + H+ + NADPH <-> 11-methyl-3-hydroxy-dodecanoyl-ACP + NADP+ in the cytosol. 11-methyl-3-oxo-dodecanoyl-ACPNADP+ oxidoreductase (EC 1.1.1.100), encoded by HMPREF9332_RS04880 or HMPREF9332_RS07585.
- 3-Oxododecanoyl-[acyl-carrier protein] + H+ + NADPH <-> (R)-3-Hydroxydodecanoyl-[acyl-carrier protein] + NADP+ in the cytosol. 3-oxoacyl-[acyl-carrier-protein] reductase (n-C12:0) (EC 1.1.1.100), encoded by HMPREF9332_RS04880 or HMPREF9332_RS07585.
- 12-methyl-3-oxo-tridecanoyl-ACP + H+ + NADPH <-> 12-methyl-3-hydroxy-tridecanoyl-ACP + NADP+ in the cytosol. 12-methyl-3-oxo-tridecanoyl-ACPNADP+ oxidoreductase (EC 1.1.1.100), encoded by HMPREF9332_RS04880 or HMPREF9332_RS07585.
- 12-methyl-3-oxo-tetra-decanoyl-ACP + H+ + NADPH <-> 12-methyl-3-hydroxy-tetra-decanoyl-ACP + NADP+ in the cytosol. 12-methyl-3-oxo-tetra-decanoyl-ACPNADP+ oxidoreductase (EC 1.1.1.100), encoded by HMPREF9332_RS04880 or HMPREF9332_RS07585.
- 13-methyl-3-oxo-tetra-decanoyl-ACP + H+ + NADPH <-> 13-methyl-3-hydroxy-tetra-decanoyl-ACP + NADP+ in the cytosol. 13-methyl-3-oxo-tetra-decanoyl-ACPNADP+ oxidoreductase (EC 1.1.1.100), encoded by HMPREF9332_RS04880 or HMPREF9332_RS07585.
- 3-Oxotetradecanoyl-[acyl-carrier protein] + H+ + NADPH <-> (R)-3-Hydroxytetradecanoyl-[acyl-carrier protein] + NADP+ in the cytosol. 3-oxoacyl-[acyl-carrier-protein] reductase (n-C14:0) (EC 1.1.1.100), encoded by HMPREF9332_RS07585 or HMPREF9332_RS04880.
- 14-methyl-3-oxo-pentadecanoyl-ACP + H+ + NADPH <-> 14-methyl-3-hydroxy-pentadecanoyl-ACP + NADP+ in the cytosol. 14-methyl-3-oxo-pentadecanoyl-ACPNADP+ oxidoreductase (EC 1.1.1.100), encoded by HMPREF9332_RS04880 or HMPREF9332_RS07585.
- 14-methyl-3-oxo-hexa-decanoyl-ACP + H+ + NADPH <-> 14-methyl-3-hydroxy-hexa-decanoyl-ACP + NADP+ in the cytosol. 14-methyl-3-oxo-hexa-decanoyl-ACPNADP+ oxidoreductase (EC 1.1.1.100), encoded by HMPREF9332_RS04880 or HMPREF9332_RS07585.
- 15-methyl-3-oxo-hexa-decanoyl-ACP + H+ + NADPH <-> 15-methyl-3-hydroxy-hexa-decanoyl-ACP + NADP+ in the cytosol. 15-methyl-3-oxo-hexa-decanoyl-ACPNADP+ oxidoreductase (EC 1.1.1.100), encoded by HMPREF9332_RS07585 or HMPREF9332_RS04880.
- 3-Oxohexadecanoyl-[acyl-carrier protein] + H+ + NADPH <-> R-3-hydroxypalmitoyl-[acyl-carrier protein] + NADP+ in the cytosol. 3-oxoacyl-[acyl-carrier-protein] reductase (n-C16:0) (EC 1.1.1.100), encoded by HMPREF9332_RS04880 or HMPREF9332_RS07585.
- 3-Oxooctadecanoyl-[acyl-carrier protein] + H+ + NADPH <-> (R)-3-Hydroxyoctadecanoyl-[acyl-carrier protein] + NADP+ in the cytosol. 3-oxoacyl-[acyl-carrier-protein] reductase (n-C18:0) (EC 1.1.1.100), encoded by HMPREF9332_RS07585 or HMPREF9332_RS04880.
- Acetoacetyl-ACP + H+ + NADPH <-> (3R)-3-Hydroxyacyl-[acyl-carrier protein] + NADP+ in the cytosol. 3-oxoacyl-[acyl-carrier-protein] reductase (n-C4:0) (EC 1.1.1.100), encoded by HMPREF9332_RS07585 or HMPREF9332_RS04880.
- 4-methyl-3-oxo-pentanoyl-ACP + H+ + NADPH <-> 4-methyl-3-hydroxy-pentanoyl-ACP + NADP+ in the cytosol. 4-methyl-3-oxo-pentanoyl-ACPNADP+ oxidoreductase (EC 1.1.1.100), encoded by HMPREF9332_RS04880 or HMPREF9332_RS07585.
- 4-methyl-3-oxo-hexanoyl-ACP + H+ + NADPH <-> 4-methyl-3-hydroxy-hexanoyl-ACP + NADP+ in the cytosol. 4-methyl-3-oxo-hexanoyl-ACPNADP+ oxidoreductase (EC 1.1.1.100), encoded by HMPREF9332_RS07585 or HMPREF9332_RS04880.
- 5-methyl-3-oxo-hexanoyl-ACP + H+ + NADPH <-> 5-methyl-3-hydroxy-hexanoyl-ACP + NADP+ in the cytosol. 5-methyl-3-oxo-hexanoyl-ACPNADP+ oxidoreductase (EC 1.1.1.100), encoded by HMPREF9332_RS04880 or HMPREF9332_RS07585.
- 3-Oxohexanoyl-[acyl-carrier protein] + H+ + NADPH <-> (R)-3-Hydroxyhexanoyl-[acyl-carrier protein] + NADP+ in the cytosol. 3-oxoacyl-[acyl-carrier-protein] reductase (n-C6:0) (EC 1.1.1.100), encoded by HMPREF9332_RS07585 or HMPREF9332_RS04880.
- 6-methyl-3-oxo-heptanoyl-ACP + H+ + NADPH <-> 6-methyl-3-hydroxy-heptanoyl-ACP + NADP+ in the cytosol. 6-methyl-3-oxo-heptanoyl-ACPNADP+ oxidoreductase (EC 1.1.1.100), encoded by HMPREF9332_RS07585 or HMPREF9332_RS04880.
- 6-methyl-3-oxo-octanoyl-ACP + H+ + NADPH <-> 6-methyl-3-hydroxy-octanoyl-ACP + NADP+ in the cytosol. 6-methyl-3-oxo-octanoyl-ACPNADP+ oxidoreductase (EC 1.1.1.100), encoded by HMPREF9332_RS04880 or HMPREF9332_RS07585.
- 7-methyl-3-oxo-octanoyl-ACP + H+ + NADPH <-> 7-methyl-3-hydroxy-octanoyl-ACP + NADP+ in the cytosol. 7-methyl-3-oxo-octanoyl-ACPNADP+ oxidoreductase (EC 1.1.1.100), encoded by HMPREF9332_RS07585 or HMPREF9332_RS04880.
- 3-Oxooctanoyl-[acyl-carrier protein] + H+ + NADPH <-> (R)-3-Hydroxyoctanoyl-[acyl-carrier protein] + NADP+ in the cytosol. 3-oxoacyl-[acyl-carrier-protein] reductase (n-C8:0) (EC 1.1.1.100), encoded by HMPREF9332_RS04880 or HMPREF9332_RS07585.
- 8-methyl-3-oxo-decanoyl-ACP + H+ + NADPH <-> 8-methyl-3-hydroxy-decanoyl-ACP + NADP+ in the cytosol. 8-methyl-3-oxo-decanoyl-ACPNADP+ oxidoreductase (EC 1.1.1.100), encoded by HMPREF9332_RS04880 or HMPREF9332_RS07585.
- 8-methyl-3-oxo-nonanoyl-ACP + H+ + NADPH <-> 8-methyl-3-hydroxy-nonanoyl-ACP + NADP+ in the cytosol. 8-methyl-3-oxo-nonanoyl-ACPNADP+ oxidoreductase (EC 1.1.1.100), encoded by HMPREF9332_RS07585 or HMPREF9332_RS04880.
- 9-methyl-3-oxo-decanoyl-ACP + H+ + NADPH <-> 9-methyl-3-hydroxy-decanoyl-ACP + NADP+ in the cytosol. 9-methyl-3-oxo-decanoyl-ACPNADP+ oxidoreductase (EC 1.1.1.100), encoded by HMPREF9332_RS07585 or HMPREF9332_RS04880.
- H+ + Malonyl-[acyl-carrier protein] + Octanoyl-ACP (n-C8:0ACP) -> 3-Oxodecanoyl-[acyl-carrier protein] + acyl carrier protein + CO2 in the cytosol. 3-oxoacyl-[acyl-carrier-protein] synthase (n-C10:0) (EC 2.3.1.41), encoded by HMPREF9332_RS05770 and HMPREF9332_RS01625.
- acyl carrier protein + CO2 + H2O + Myristoyl-ACP (n-C14:0ACP) + 2 NADP+ -> Dodecanoyl-ACP (n-C12:0ACP) + 3 H+ + Malonyl-[acyl-carrier protein] + 2 NADPH in the cytosol. Fatty-acyl-ACP synthase (n-C14:0ACP), reversed, no gene assigned.
- Dodecanoyl-ACP (n-C12:0ACP) + H+ + Malonyl-[acyl-carrier protein] -> 3-Oxotetradecanoyl-[acyl-carrier protein] + acyl carrier protein + CO2 in the cytosol. 3-oxoacyl-[acyl-carrier-protein] synthase (n-C14:0) (EC 2.3.1.41), encoded by HMPREF9332_RS05770 and HMPREF9332_RS01625.
- 10-methyl-undecanoyl-ACP + H+ + Malonyl-[acyl-carrier protein] -> 12-methyl-3-oxo-tridecanoyl-ACP + acyl carrier protein + CO2 in the cytosol. 10-methyl-undecanoyl-ACPmalonyl-[acyl-carrier-protein] C-acyltransferase (decarboxylating) (EC 2.3.1.41), encoded by HMPREF9332_RS05770 and HMPREF9332_RS01625.
- 10-methyl-dodecanoyl-ACP + H+ + Malonyl-[acyl-carrier protein] -> 12-methyl-3-oxo-tetra-decanoyl-ACP + acyl carrier protein + CO2 in the cytosol. 10-methyl-dodecanoyl-ACPmalonyl-[acyl-carrier-protein] C-acyltransferase (decarboxylating) (EC 2.3.1.41), encoded by HMPREF9332_RS05770 and HMPREF9332_RS01625.
- 11-methyl-dodecanoyl-ACP + H+ + Malonyl-[acyl-carrier protein] -> 13-methyl-3-oxo-tetra-decanoyl-ACP + acyl carrier protein + CO2 in the cytosol. 11-methyl-dodecanoyl-ACPmalonyl-[acyl-carrier-protein] C-acyltransferase (decarboxylating) (EC 2.3.1.41), encoded by HMPREF9332_RS01625 and HMPREF9332_RS05770.
- Decanoyl-ACP (n-C10:0ACP) + H+ + Malonyl-[acyl-carrier protein] -> 3-Oxododecanoyl-[acyl-carrier protein] + acyl carrier protein + CO2 in the cytosol. 3-oxoacyl-[acyl-carrier-protein] synthase (n-C12:0) (EC 2.3.1.41), encoded by HMPREF9332_RS01625 and HMPREF9332_RS05770.
- 12-methyl-tridecanoyl-ACP + H+ + Malonyl-[acyl-carrier protein] -> 14-methyl-3-oxo-pentadecanoyl-ACP + acyl carrier protein + CO2 in the cytosol. 12-methyl-tridecanoyl-ACPmalonyl-[acyl-carrier-protein] C-acyltransferase (decarboxylating) (EC 2.3.1.41), encoded by HMPREF9332_RS01625 and HMPREF9332_RS05770.
- 12-methyl-tetra-decanoyl-ACP + H+ + Malonyl-[acyl-carrier protein] -> 14-methyl-3-oxo-hexa-decanoyl-ACP + acyl carrier protein + CO2 in the cytosol. 12-methyl-tetra-decanoyl-ACPmalonyl-[acyl-carrier-protein] C-acyltransferase (decarboxylating) (EC 2.3.1.41), encoded by HMPREF9332_RS05770 and HMPREF9332_RS01625.
- 13-methyl-tetra-decanoyl-ACP + H+ + Malonyl-[acyl-carrier protein] -> 15-methyl-3-oxo-hexa-decanoyl-ACP + acyl carrier protein + CO2 in the cytosol. 13-methyl-tetra-decanoyl-ACPmalonyl-[acyl-carrier-protein] C-acyltransferase (decarboxylating) (EC 2.3.1.41), encoded by HMPREF9332_RS01625 and HMPREF9332_RS05770.
- H+ + Malonyl-[acyl-carrier protein] + Myristoyl-ACP (n-C14:0ACP) -> 3-Oxohexadecanoyl-[acyl-carrier protein] + acyl carrier protein + CO2 in the cytosol. 3-oxoacyl-[acyl-carrier-protein] synthase (n-C16:0) (EC 2.3.1.41), encoded by HMPREF9332_RS01625 and HMPREF9332_RS05770.
- H+ + Malonyl-[acyl-carrier protein] + Palmitoyl-ACP (n-C16:0ACP) -> 3-Oxooctadecanoyl-[acyl-carrier protein] + acyl carrier protein + CO2 in the cytosol. 3-oxoacyl-[acyl-carrier-protein] synthase (n-C18:0) (EC 2.3.1.41), encoded by HMPREF9332_RS01625 and HMPREF9332_RS05770.
- 2-methylpropionyl-ACP,isobutyryl-ACP + H+ + Malonyl-[acyl-carrier protein] -> 4-methyl-3-oxo-pentanoyl-ACP + acyl carrier protein + CO2 in the cytosol. 2-methylpropionyl-ACPmalonyl-[acyl-carrier-protein] C-acyltransferase (decarboxylating) (EC 2.3.1.41), encoded by HMPREF9332_RS05770 and HMPREF9332_RS01625.
- 3-methylbutanoyl-ACP,isovaleryl-ACP + H+ + Malonyl-[acyl-carrier protein] -> 5-methyl-3-oxo-hexanoyl-ACP + acyl carrier protein + CO2 in the cytosol. 3-methylbutanoyl-ACPmalonyl-[acyl-carrier-protein] C-acyltransferase (decarboxylating) (EC 2.3.1.41), encoded by HMPREF9332_RS01625 and HMPREF9332_RS05770.
- 2-methylbutanoyl-ACP,2-methylbutyryl-ACP + H+ + Malonyl-[acyl-carrier protein] -> 4-methyl-3-oxo-hexanoyl-ACP + acyl carrier protein + CO2 in the cytosol. 4-methyl-3-oxo-hexanoyl-ACPmalonyl-[acyl-carrier-protein] C-acyltransferase (decarboxylating) (EC 2.3.1.41), encoded by HMPREF9332_RS01625 and HMPREF9332_RS05770.
- 4-methyl-pentanoyl-ACP + H+ + Malonyl-[acyl-carrier protein] -> 6-methyl-3-oxo-heptanoyl-ACP + acyl carrier protein + CO2 in the cytosol. 4-methyl-pentanoyl-ACPmalonyl-[acyl-carrier-protein] C-acyltransferase (decarboxylating) (EC 2.3.1.41), encoded by HMPREF9332_RS01625 and HMPREF9332_RS05770.
- 4-methyl-hexanoyl-ACP + H+ + Malonyl-[acyl-carrier protein] -> 6-methyl-3-oxo-octanoyl-ACP + acyl carrier protein + CO2 in the cytosol. 4-methyl-hexanoyl-ACPmalonyl-[acyl-carrier-protein] C-acyltransferase (decarboxylating) (EC 2.3.1.41), encoded by HMPREF9332_RS05770 and HMPREF9332_RS01625.
- 5-methyl-hexanoyl-ACP + H+ + Malonyl-[acyl-carrier protein] -> 7-methyl-3-oxo-octanoyl-ACP + acyl carrier protein + CO2 in the cytosol. 5-methyl-hexanoyl-ACPmalonyl-[acyl-carrier-protein] C-acyltransferase (decarboxylating) (EC 2.3.1.41), encoded by HMPREF9332_RS01625 and HMPREF9332_RS05770.
- Butyryl-ACP (n-C4:0ACP) + H+ + Malonyl-[acyl-carrier protein] -> 3-Oxohexanoyl-[acyl-carrier protein] + acyl carrier protein + CO2 in the cytosol. 3-oxoacyl-[acyl-carrier-protein] synthase (n-C6:0) (EC 2.3.1.41), encoded by HMPREF9332_RS05770 and HMPREF9332_RS01625.
- 6-methyl-heptanoyl-ACP + H+ + Malonyl-[acyl-carrier protein] -> 8-methyl-3-oxo-nonanoyl-ACP + acyl carrier protein + CO2 in the cytosol. 6-methyl-heptanoyl-ACPmalonyl-[acyl-carrier-protein] C-acyltransferase (decarboxylating) (EC 2.3.1.41), encoded by HMPREF9332_RS05770 and HMPREF9332_RS01625.
- 6-methyl-octanoyl-ACP + H+ + Malonyl-[acyl-carrier protein] -> 8-methyl-3-oxo-decanoyl-ACP + acyl carrier protein + CO2 in the cytosol. 6-methyl-octanoyl-ACPmalonyl-[acyl-carrier-protein] C-acyltransferase (decarboxylating) (EC 2.3.1.41), encoded by HMPREF9332_RS01625 and HMPREF9332_RS05770.
- 7-methyl-octanoyl-ACP + H+ + Malonyl-[acyl-carrier protein] -> 9-methyl-3-oxo-decanoyl-ACP + acyl carrier protein + CO2 in the cytosol. 7-methyl-octanoyl-ACPmalonyl-[acyl-carrier-protein] C-acyltransferase (decarboxylating) (EC 2.3.1.41), encoded by HMPREF9332_RS05770 and HMPREF9332_RS01625.
- H+ + Hexanoyl-ACP (n-C6:0ACP) + Malonyl-[acyl-carrier protein] -> 3-Oxooctanoyl-[acyl-carrier protein] + acyl carrier protein + CO2 in the cytosol. 3-oxoacyl-[acyl-carrier-protein] synthase (n-C8:0) (EC 2.3.1.41), encoded by HMPREF9332_RS05770 and HMPREF9332_RS01625.
- 8-methyl-decanoyl-ACP + H+ + Malonyl-[acyl-carrier protein] -> 10-methyl-3-oxo-dodecanoyl-ACP + acyl carrier protein + CO2 in the cytosol. 8-methyl-decanoyl-ACPmalonyl-[acyl-carrier-protein] C-acyltransferase (decarboxylating) (EC 2.3.1.41), encoded by HMPREF9332_RS05770 and HMPREF9332_RS01625.
- 8-methyl-nonanoyl-ACP + H+ + Malonyl-[acyl-carrier protein] -> 10-methyl-3-oxo-undecanoyl-ACP + acyl carrier protein + CO2 in the cytosol. 8-methyl-nonanoyl-ACPmalonyl-[acyl-carrier-protein] C-acyltransferase (decarboxylating) (EC 2.3.1.41), encoded by HMPREF9332_RS05770 and HMPREF9332_RS01625.
- 9-methyl-decanoyl-ACP + H+ + Malonyl-[acyl-carrier protein] -> 11-methyl-3-oxo-dodecanoyl-ACP + acyl carrier protein + CO2 in the cytosol. 9-methyl-decanoyl-ACPmalonyl-[acyl-carrier-protein] C-acyltransferase (decarboxylating) (EC 2.3.1.41), encoded by HMPREF9332_RS01625 and HMPREF9332_RS05770.
- Acetyl-ACP + H+ + Malonyl-[acyl-carrier protein] -> acyl carrier protein + Acetoacetyl-ACP + CO2 in the cytosol. beta-ketoacyl-ACP synthase (EC 2.3.1.41), encoded by HMPREF9332_RS05770 and HMPREF9332_RS01625.

Genes: HMPREF9332_RS04880, HMPREF9332_RS07585, HMPREF9332_RS05770, HMPREF9332_RS01625, HMPREF9332_RS06840, HMPREF9332_RS00095